# Protein biosynthesis > organelle translation machineries > translation termination > PrfA-type peptide chain release factor

Organism: Chondrus crispus
Source: MapMan bin assignment (Mercator4 X4, Ensembl Plants 39)

Genes assigned to this bin (2):
- CHC_T00009088001 (Peptide chain release factor RF1, mitochondrial)
- CHC_T00009509001 (Peptide chain release factor RF1, Rhodoplastic)

Identifier: 17.6.5.1
Parent bin: Protein biosynthesis > organelle translation machineries > translation termination
